# Efferocytosis - Purpureocillium lilacinum
KEGG pathway plj04148
Organism: Purpureocillium lilacinum (Eukaryotes > Fungi > Ascomycetes > Sordariomycetes)
Genes are placed on KEGG's reference pathway by orthology. The organism may not use every step.
Class: Cellular Processes > Transport and catabolism

Interactions and regulation (reference wiring, genes placed by orthology)
- Key: -> activation, -| inhibition, => induced expression, =| repressed expression, --- binding, -+- dissociation, ..> indirect effect, -/- lost interaction, ... state change.
- PLICBS_002927 --- PLICBS_010390
- PLICBS_002927 ... Phosphatidylserine
- PLICBS_004411 --- PLICBS_001289 group (PLICBS_001289, PLICBS_004477, PLICBS_008112, PLICBS_002202, PLICBS_000685, PLICBS_002762)
- PLICBS_005665 => PLICBS_007018 (indirect effect)
- PLICBS_001511/PLICBS_000568 ... L-Arginine
- PLICBS_008112 group (PLICBS_008112, PLICBS_002202, PLICBS_000685, PLICBS_002762, PLICBS_002366, PLICBS_005553) --- PLICBS_009630

Genes
- PLICBS_006876 (28885306): sphinganine kinase lcb4 [K04718; EC 2.7.1.91]
- PLICBS_005665 (28884407): MAP kinase Pmk1 [K04371; EC 2.7.11.24]
- PLICBS_007018 (28885461): uncharacterized protein [K05853; EC 7.2.2.10]
- PLICBS_001027 (28882955): MAPK protein hog1 [K04441; EC 2.7.11.24]
- PLICBS_006557 (90643135): MAPK protein hog1 [K04441; EC 2.7.11.24]
- PLICBS_002927 (28887691): aminophospholipid translocase [K14802; EC 7.6.2.1]
- PLICBS_010390 (28891545): uncharacterized protein [K26935]
- PLICBS_001440 (28882541): Rho GTPase protein rac1 [K04392]
- PLICBS_004411 (28891295): GTP-binding protein of the rab/ypt [K07888]
- PLICBS_001289 (28882705): uncharacterized protein [K20177]
- PLICBS_004477 (28891224): vacuolar protein sorting-associated protein 8 [K20178]
- PLICBS_008112 (28889447): uncharacterized protein [K20179]
- PLICBS_002202 (28886881): uncharacterized protein [K20180]
- PLICBS_000685 (28883336): uncharacterized protein [K20181]
- PLICBS_002762 (28887515): uncharacterized protein [K20182]
- PLICBS_002366 (28887067): low-affinity phosphate transporter [K20183]
- PLICBS_005553 (28884287): vacuolar protein sorting-associated protein 41 [K20184]
- PLICBS_009630 (28890295): uncharacterized protein [K07897; EC 3.6.5.2]
- PLICBS_001511 (28882461): uncharacterized protein [K23678]
- PLICBS_000568 (28883465): uncharacterized protein [K23678]
- PLICBS_005509 (28884234): arginase, catabolizes arginine to ornithine and urea [K01476; EC 3.5.3.1]
- PLICBS_003804 (28888630): uncharacterized protein [K01476; EC 3.5.3.1]
- PLICBS_009131 (28888696): ornithine decarboxylase [K01581; EC 4.1.1.17]
- PLICBS_003693 (28888510): hsp70 nucleotide exchange factor fes1 [K00411; EC 7.1.1.8]
- PLICBS_001657 (28882307): cholesterol esterase [K01052; EC 3.1.1.13]
